phaeogem Undaria pinnatifida: thiamine formation from pyrithiamine and oxythiamine (yeast)
Organism: Undaria pinnatifida
4 reactions and 4 genes.

1. ATP:4-amino-5-hydroxymethyl-2-methylpyrimidine 5-phosphotransferase (OHMETPYRKIN-RXN)
   ATP + 4-amino-2-methyl-5-pyrimidinemethanol -> H+ + ADP + 4-amino-2-methyl-5-(phosphooxymethyl)pyrimidine  (cytosol)
   Genes: (UNPIN0828CG0070) or (UNPIN0091CG0020)

2. ATP:4-amino-2-methyl-5-phosphomethylpyrimidine phosphotransferase (PYRIMSYN3-RXN)
   4-amino-2-methyl-5-(phosphooxymethyl)pyrimidine + ATP -> 4-amino-2-methyl-5-(diphosphooxymethyl)pyrimidine + ADP  (cytosol)
   Genes: (UNPIN0828CG0070) or (UNPIN0091CG0020)

3. 2-Methyl-4-amino-5-hydroxymethylpyrimidine-diphosphate:4-methyl-5- (THI-P-SYN-RXN)
   4-methyl-5-(2-phosphooxyethyl)thiazole + 4-amino-2-methyl-5-(diphosphooxymethyl)pyrimidine + H+ -> thiamine phosphate + diphosphate  (cytosol)
   Genes: (UNPIN0091CG0020) or (UNPIN0328CG0050)

4. ATP:4-methyl-5-(2-hydroxyethyl)-thiazole 2-phosphotransferase (THIAZOLSYN3-RXN)
   ATP + 5-(2-hydroxyethyl)-4-methylthiazole -> H+ + ADP + 4-methyl-5-(2-phosphooxyethyl)thiazole  (cytosol)
   Genes: UNPIN0245CG0070